3,4-dihydroxybenzoate biosynthesis in Burkholderia mayonis

Class: Aromatic compound metabolism. Proteins placed by automatic annotation (unreviewed entries).

Sub-pathway: 3,4-dihydroxybenzoate from 3-dehydroquinate
Step 2 of 2: 3-dehydroshikimate dehydratase (EC 4.2.1.118). Genes: WS70_19190 (A0A1B4FK52)
  3-dehydroshikimate = 3,4-dihydroxybenzoate + H2O [RHEA:24848]
